Fatty acid beta-oxidation in Natrinema halophilum

Class: Lipid metabolism. Proteins placed by automatic annotation (unreviewed entries).

Other members. Genes: HYG82_17505 (A0A7D5GJD4), HYG82_07615 (A0A7D5K5W4)
